One subsystem of Gut microbiome atlas model msp_0528, a genome-scale metabolic model of unclassified Parabacteroides (metagenomic species pangenome msp_0528): 5 reactions.
The model file names no subsystems; reactions are grouped by the subsystem or pathway that their identifiers have in BiGG, VMH, KEGG or MetaCyc, so a group may be only a fragment of its pathway.

reaction | equation | compartment | EC | gene rule | PMID
L-Tryptophan:oxygen 2-oxidoreductase(decarboxylating) | O2 + L-Tryptophan -> H2O + CO2 + Indole-3-acetamide | cytosol | 1.13.12.3 | - | -
N-Formylanthranilate amidohydrolase | H2O + Formylanthranilate <-> Formate + H+ + Anthranilate | cytosol | 3.5.1.9 | - | -
N-Formyl-L-kynurenine amidohydrolase | H2O + N-Formylkynurenine <-> Formate + H+ + L-Kynurenine | cytosol | 3.5.1.9 | - | -
Aryl-formylamine amidohydrolase | H2O + 5-Hydroxy-N-formylkynurenine <-> Formate + H+ + 5-Hydroxykynurenine | cytosol | 3.5.1.9 | - | -
Hydorogen-peroxide:hydrogen-peroxide oxidoreductase | 4 O2 + 2 3-Hydroxyanthranilate -> 2 H2O2 + 2 O2- + Cinnavalininate | cytosol | 1.11.1.6 | - | -

Subsystem: Tryptophan metabolism